One subsystem of EMBL GEMs Clostridium caminithermale DSM 15212, a genome-scale metabolic model of Clostridium caminithermale DSM 15212: 5 reactions and 7 genes.
The model file names no subsystems; reactions are grouped by the subsystem or pathway that their identifiers have in BiGG, VMH, KEGG or MetaCyc, so a group may be only a fragment of its pathway.

1. Glutamine synthetase, EC 6.3.1.2
   ATP + L-Glutamate + Ammonium -> ADP + L-Glutamine + H+ + Phosphate  (cytosol)
   Genes: WP_073150315.1 or WP_073151360.1

2. Glutaminase, EC 6.3.5.5
   L-Glutamine + H2O -> L-Glutamate + Ammonium  (cytosol)
   Genes: WP_073148176.1

3. Glutamate dehydrogenase  NAD, EC 1.4.1.4
   L-Glutamate + H2O + NAD+ -> 2-Oxoglutarate + H+ + NADH + Ammonium  (cytosol)
   Genes: WP_073150469.1

4. Glutamate dehydrogenase (NADP), EC 1.4.1.4
   L-Glutamate + H2O + NADP+ <-> 2-Oxoglutarate + H+ + NADPH + Ammonium  (cytosol)
   Genes: WP_073147702.1 or WP_073150469.1

5. Glutamate synthase (NADPH), EC 1.4.1.13
   2-Oxoglutarate + L-Glutamine + H+ + NADPH -> 2 L-Glutamate + NADP+  (cytosol)
   Genes: WP_073152893.1 and WP_084111932.1

Subsystem: Glutamate metabolism